Iron-sulfur cluster biosynthesis in Rhizoclosmatium globosum

Class: Cofactor biosynthesis. Proteins placed by automatic annotation (unreviewed entries).

Other members. Genes: BCR33DRAFT_658976 (A0A1Y2CFX3)
